MapMan bin: Protein modification > phosphorylation > protein serine/threonine phosphatase superfamily > PPP Fe-Zn-dependent phosphatase families > PP4-class phosphatase complex
Species: Elaeis guineensis
Database: MapMan bin assignment (PLAZA 5.0)
Identifier: 18.4.25.1.3
Parent bin: Protein modification > phosphorylation > protein serine/threonine phosphatase superfamily > PPP Fe-Zn-dependent phosphatase families
Child terms with annotated genes: Protein modification > phosphorylation > protein serine/threonine phosphatase superfamily > PPP Fe-Zn-dependent phosphatase families > PP4-class phosphatase complex > catalytic component PP4c (2); Protein modification > phosphorylation > protein serine/threonine phosphatase superfamily > PPP Fe-Zn-dependent phosphatase families > PP4-class phosphatase complex > regulatory component PP4R2L (1); Protein modification > phosphorylation > protein serine/threonine phosphatase superfamily > PPP Fe-Zn-dependent phosphatase families > PP4-class phosphatase complex > regulatory component PP4R3 (2)

Protein modification > phosphorylation > protein serine/threonine phosphatase superfamily > PPP Fe-Zn-dependent phosphatase families > PP4-class phosphatase complex > catalytic component PP4c (2):
p5.00_sc00020_p0195, p5.00_sc00096_p0073

Protein modification > phosphorylation > protein serine/threonine phosphatase superfamily > PPP Fe-Zn-dependent phosphatase families > PP4-class phosphatase complex > regulatory component PP4R2L (1):
- p5.00_sc00142_p0011

Protein modification > phosphorylation > protein serine/threonine phosphatase superfamily > PPP Fe-Zn-dependent phosphatase families > PP4-class phosphatase complex > regulatory component PP4R3 (2):
p5.00_sc00009_p0109 p5.00_sc00025_p0087
